EMBL GEMs Pseudomonas formosensis JCM 18415: Glutamate metabolism
Organism: Pseudomonas formosensis JCM 18415
6 reactions and 7 genes.
The model file names no subsystems; reactions are grouped by the subsystem or pathway that their identifiers have in BiGG, VMH, KEGG or MetaCyc, so a group may be only a fragment of its pathway.

1. Glutaminase, EC 6.3.5.5
   L-Glutamine + H2O -> L-Glutamate + Ammonium  (periplasm)

2. Glutamine synthetase, EC 6.3.1.2
   ATP + L-Glutamate + Ammonium -> ADP + L-Glutamine + H+ + Phosphate  (cytosol)
   Genes: WP_090538856.1 or WP_090540179.1

3. Glutamate synthase (NADPH), EC 1.4.1.13
   2-Oxoglutarate + L-Glutamine + H+ + Nicotinamide adenine dinucleotide phosphate - reduced -> 2 L-Glutamate + Nicotinamide adenine dinucleotide phosphate  (cytosol)
   Genes: WP_090538743.1 and WP_090538744.1

4. Glutamate Decarboxylase, EC 4.1.1.15
   L-Glutamate + H+ -> 4-Aminobutanoate + CO2  (cytosol)
   Genes: WP_090541277.1

5. Glutamate dehydrogenase  NAD, EC 1.4.1.4
   L-Glutamate + H2O + Nicotinamide adenine dinucleotide -> 2-Oxoglutarate + H+ + Nicotinamide adenine dinucleotide - reduced + Ammonium  (cytosol)
   Genes: WP_090537112.1

6. Glutamate dehydrogenase (NADP), EC 1.4.1.4
   L-Glutamate + H2O + Nicotinamide adenine dinucleotide phosphate <-> 2-Oxoglutarate + H+ + Nicotinamide adenine dinucleotide phosphate - reduced + Ammonium  (cytosol)
   Genes: WP_090538394.1

Genes: WP_090538856.1, WP_090540179.1, WP_090541277.1, WP_090537112.1, WP_090538394.1, WP_090538743.1, WP_090538744.1